Pyridoxal 5'-phosphate salvage in Salegentibacter salinarum

Class: Cofactor metabolism. Proteins placed by automatic annotation (unreviewed entries).

Sub-pathway: pyridoxal 5'-phosphate from pyridoxine 5'-phosphate
Step 1 of 1: pyridoxal 5'-phosphate synthase (EC 1.4.3.5). Genes: pdxH (APR41_18400, A0A2N0TT01)
  pyridoxine 5'-phosphate + O2 = pyridoxal 5'-phosphate + H2O2 [RHEA:15149]
  pyridoxamine 5'-phosphate + O2 + H2O = pyridoxal 5'-phosphate + H2O2 + NH4(+) [RHEA:15817]
